Fructose and mannose metabolism - Telmatocola sphagniphila
KEGG pathway tsph00051
Organism: Telmatocola sphagniphila (Prokaryotes > Bacteria > Planctomycetota > Telmatocola)
The steps and any description are KEGG's general ones. This genome's genes are matched to them by orthology.
Class: Metabolism > Carbohydrate metabolism

[GDP-Man biosynthesis, Fru-6P => GDP-Man (module M01000, complete in this genome)]
(1) D-Fructose 6-phosphate <=> D-Mannose 6-phosphate. D-Mannose 6-phosphate <=> D-Fructose 6-phosphate (R00772, EC 5.3.1.8). Catalysed by mannose-6-phosphate isomerase: KIH39_13860.
(2) D-Mannose 6-phosphate <=> D-Mannose 1-phosphate (R01818, EC 5.4.2.8). Catalysed by phosphomannomutase: glmM (KIH39_24390).
(3) D-Mannose 1-phosphate => GDP-mannose. GTP + D-Mannose 1-phosphate <=> Diphosphate + GDP-mannose (R00885, EC 2.7.7.13). Catalysed by mannose-1-phosphate guanylyltransferase: KIH39_26210.

[GDP-D-Rha biosynthesis, GDP-Man => GDP-D-Rha (module M01018, complete in this genome)]
(1) GDP-mannose => GDP-4-dehydro-6-deoxy-D-mannose. GDP-mannose <=> GDP-4-dehydro-6-deoxy-D-mannose + H2O (R00888, EC 4.2.1.47). Catalysed by GDPmannose 4,6-dehydratase: gmd (KIH39_19795), gmd (KIH39_07615).
(2) GDP-4-dehydro-6-deoxy-D-mannose <=> GDP-6-deoxy-D-mannose. GDP-6-deoxy-D-mannose + NAD+ <=> GDP-4-dehydro-6-deoxy-D-mannose + NADH + H+ (R03397, EC 1.1.1.281). Catalysed by GDP-4-dehydro-6-deoxy-D-mannose reductase: KIH39_19790. Alternatively: GDP-6-deoxy-D-mannose + NADP+ <=> GDP-4-dehydro-6-deoxy-D-mannose + NADPH + H+ (R03399, EC 1.1.1.281). Catalysed by GDP-4-dehydro-6-deoxy-D-mannose reductase: KIH39_19790.

[Further reactions]
D-Fructose => D-Fructose 6-phosphate. ATP + D-Fructose <=> ADP + D-Fructose 6-phosphate (R00760, EC 2.7.1.4). Catalysed by fructokinase: KIH39_06215.
D-Fructose 6-phosphate => D-Fructose 1,6-bisphosphate. ATP + D-Fructose 6-phosphate <=> ADP + D-Fructose 1,6-bisphosphate (R00756, EC 2.7.1.11). Catalysed by ATP-dependent phosphofructokinase / diphosphate-dependent phosphofructokinase: KIH39_26250.
D-Fructose 6-phosphate <=> D-Fructose 1,6-bisphosphate. Diphosphate + D-Fructose 6-phosphate <=> Orthophosphate + D-Fructose 1,6-bisphosphate (R00764, EC 2.7.1.90). Catalysed by ATP-dependent phosphofructokinase / diphosphate-dependent phosphofructokinase: KIH39_26250.
D-Fructose 1,6-bisphosphate <=> D-Glyceraldehyde 3-phosphate. D-Fructose 1,6-bisphosphate <=> Glycerone phosphate + D-Glyceraldehyde 3-phosphate (R01068, EC 4.1.2.13). Catalysed by fructose-bisphosphate aldolase, class I: KIH39_14050, KIH39_09235; fructose-bisphosphate aldolase, class II: fba (KIH39_07020).
D-Glyceraldehyde 3-phosphate <=> Glycerone phosphate (R01015, EC 5.3.1.1). Catalysed by triosephosphate isomerase (TIM): tpiA (KIH39_11120).
D-Fructose 1-phosphate <=> Glycerone phosphate + D-Glyceraldehyde (R02568, EC 4.1.2.13). Catalysed by fructose-bisphosphate aldolase, class I: KIH39_14050, KIH39_09235; fructose-bisphosphate aldolase, class II: fba.
Fructan => D-Fructose. Fructan(n+1) + H2O <=> D-Fructose + Fructan(n) (R00879, EC 3.2.1.80). Catalysed by fructan beta-fructosidase: KIH39_06220.
2-Dehydro-3-deoxy-L-rhamnonate => 2,4-Diketo-3-deoxy-L-fuconate. 2-Dehydro-3-deoxy-L-rhamnonate + NAD+ <=> 2,4-Diketo-3-deoxy-L-fuconate + NADH + H+ (R11339, EC 1.1.1.401). Catalysed by 2-dehydro-3-deoxy-L-rhamnonate dehydrogenase (NAD+): KIH39_25055.
alpha-D-Glucose <=> D-Fructose (R00878, EC 5.3.1.5). Catalysed by xylose isomerase: xylA (KIH39_17030).
D-Allose 6-phosphate <=> D-Allulose 6-phosphate (R09030, EC 5.3.1.6). Catalysed by ribose 5-phosphate isomerase B: KIH39_09295, rpiB (KIH39_10060), rpiB (KIH39_10515).

[Modules complete in this genome]
GDP-Man biosynthesis, Fru-6P => GDP-Man (M01000)
GDP-D-Rha biosynthesis, GDP-Man => GDP-D-Rha (M01018)
